# Protein biosynthesis > ribosome biogenesis > large ribosomal subunit (LSU) > LSU proteome > component RPL18

Organism: Eucalyptus grandis
Source: MapMan bin assignment (PLAZA 5.0)

Genes assigned to this bin (2):
- LOC104415617 (60S ribosomal protein L18-2)
- LOC104432279 (60S ribosomal protein L18-2)

Identifier: 17.1.2.1.18
Parent bin: Protein biosynthesis > ribosome biogenesis > large ribosomal subunit (LSU) > LSU proteome
